L-proline degradation into L-glutamate in Gelidibacter maritimus

Class: Amino-acid degradation. Proteins placed by automatic annotation (unreviewed entries).

Sub-pathway: L-glutamate from L-proline
Step 2 of 2: L-glutamate gamma-semialdehyde dehydrogenase (EC 1.2.1.88). Genes: pruA (H3Z82_11495, A0A7W2M612)
  L-glutamate 5-semialdehyde + NAD(+) + H2O = L-glutamate + NADH + 2 H(+) [RHEA:30235]
